ADP-L-glycero-beta-D-manno-heptose biosynthesis in Actinomycetospora corticicola

Class: Nucleotide-sugar biosynthesis. Proteins placed by automatic annotation (unreviewed entries).

Sub-pathway: ADP-L-glycero-beta-D-manno-heptose from D-glycero-beta-D-manno-heptose 7-phosphate
Step 1 of 4: D-glycero-beta-D-manno-heptose-7-phosphate kinase (EC 2.7.1.167); D-glycero-beta-D-manno-heptose 1-phosphate adenylyltransferase (EC 2.7.7.70). Genes: hldE (BJ983_005992, A0A7Y9E2T7)
  D-glycero-beta-D-manno-heptose 7-phosphate + ATP = D-glycero-beta-D-manno-heptose 1,7-bisphosphate + ADP + H(+) [RHEA:27473]
  D-glycero-beta-D-manno-heptose 1-phosphate + ATP + H(+) = ADP-D-glycero-beta-D-manno-heptose + diphosphate [RHEA:27465]
